Phytohormone action > jasmonic acid > biosynthesis > allene oxidase cyclase (AOC)
Aegilops tauschii, MapMan bin assignment (PLAZA 5.0)

Identifier: 11.7.1.4
Parent bin: Phytohormone action > jasmonic acid > biosynthesis

Genes assigned to this bin (1):
- AET6Gv20822700
